# Ubiquitin mediated proteolysis - Chelonus insularis
KEGG pathway cins04120
Organism: Chelonus insularis (Eukaryotes > Animals > Insects > Hymenoptera)
Derived from the reference map by orthology, which does not show that the pathway is active here.
Class: Genetic Information Processing > Folding, sorting and degradation

Genes
  118063608: polyubiquitin-like [K08770]
  118067869: polyubiquitin [K08770]
  RpL40 (118074070): ubiquitin-60S ribosomal protein L40 [K02927]
  RpS27A (118065449): ubiquitin-40S ribosomal protein S27a [K02977]
  Uba1 (118068690): ubiquitin-like modifier-activating enzyme 1 [K03178; EC 6.2.1.45]
  Aos1 (118066954): SUMO-activating enzyme subunit 1 [K10684; EC 6.2.1.45]
  Uba2 (118071665): SUMO-activating enzyme subunit 2 [K10685; EC 6.2.1.45]
  Uba3 (118066728): NEDD8-activating enzyme E1 catalytic subunit [K10686; EC 6.2.1.64]
  Ubc6 (118067448): ubiquitin-conjugating enzyme E2-17 kDa isoform X1 [K10573; EC 2.3.2.23]
  vih (118064380): ubiquitin-conjugating enzyme E2 C [K06688; EC 2.3.2.23]
  eff (118073833): ubiquitin-conjugating enzyme E2-17 kDa [K06689; EC 2.3.2.23]
  Ubc2 (118072937): ubiquitin-conjugating enzyme E2-24 kDa [K20217; EC 2.3.2.23]
  118069058: NEDD8-conjugating enzyme UBE2F-like [K10687; EC 2.3.2.34]
  Ube2g1 (118070872): ubiquitin-conjugating enzyme E2 G1 [K10575; EC 2.3.2.23]
  Ubc7 (118069330): ubiquitin-conjugating enzyme E2 G2 [K04555; EC 2.3.2.23]
  UbcE2H (118065780): ubiquitin-conjugating enzyme E2 H [K10576; EC 2.3.2.23]
  lwr (118067940): SUMO-conjugating enzyme UBC9-B isoform X1 [K10577]
  118070366: ubiquitin-conjugating enzyme E2 J1-like [K10578; EC 2.3.2.23]
  118070814: ubiquitin-conjugating enzyme E2 J2-like [K04554; EC 2.3.2.23]
  Ubc4 (118072169): ubiquitin-conjugating enzyme E2-22 kDa [K04649; EC 2.3.2.23]
  Ubc10 (118063664): ubiquitin-conjugating enzyme E2 L3 [K04552; EC 2.3.2.23]
  UbcE2M (118068746): NEDD8-conjugating enzyme Ubc12 [K10579; EC 2.3.2.34]
  118072721: ubiquitin-conjugating enzyme E2 N [K10580; EC 2.3.2.23]
  118067724: (E3-independent) E2 ubiquitin-conjugating enzyme UBE2O [K10581; EC 2.3.2.24]
  118066815: ubiquitin-conjugating enzyme E2 Q2 [K10582; EC 2.3.2.23]
  118070672: ubiquitin-conjugating enzyme E2Q-like protein CG4502 [K10582; EC 2.3.2.23]
  118066855: ubiquitin-conjugating enzyme E2 R2 [K02207; EC 2.3.2.23]
  118075002: ubiquitin-conjugating enzyme E2 S [K10583; EC 2.3.2.23]
  118069842: ubiquitin-conjugating enzyme E2 W [K10688; EC 2.3.2.23, 2.3.2.25]
  Bruce (118068200): baculoviral IAP repeat-containing protein 6 isoform X1 [K10586; EC 2.3.2.23]
  Ube3a (118065757): ubiquitin-protein ligase E3A [K10587; EC 2.3.2.26]
  118069116: ubiquitin-protein ligase E3B isoform X1 [K10588; EC 2.3.2.26]
  118071799: ubiquitin-protein ligase E3C [K10589; EC 2.3.2.26]
  Smurf (118067150): E3 ubiquitin-protein ligase SMURF1 [K04678; EC 2.3.2.26]
  Su(dx) (118074719): E3 ubiquitin-protein ligase Su(dx) [K05633; EC 2.3.2.26]
  ctrip (118074159): E3 ubiquitin-protein ligase TRIP12 isoform X1 [K10590; EC 2.3.2.26]
  Nedd4 (118068781): E3 ubiquitin-protein ligase Nedd-4 isoform X1 [K10591; EC 2.3.2.26]
  HUWE1 (118067086): E3 ubiquitin-protein ligase HUWE1 isoform X1 [K10592; EC 2.3.2.26]
  hyd (118072029): E3 ubiquitin-protein ligase UBR5 isoform X1 [K10593; EC 2.3.2.26]
  HERC2 (118064131): E3 ubiquitin-protein ligase HERC2 [K10595; EC 2.3.2.26]
  Herc4 (118071399): probable E3 ubiquitin-protein ligase HERC4 isoform X1 [K10615; EC 2.3.2.26]
  Ube4B (118070921): ubiquitin conjugation factor E4 B [K10597; EC 2.3.2.27]
  STUB1 (118065446): E3 ubiquitin-protein ligase CHIP [K09561; EC 2.3.2.27]
  118072928: RING-type E3 ubiquitin-protein ligase PPIL2 [K10598; EC 5.2.1.8]
  Prp19 (118066302): pre-mRNA-processing factor 19 [K10599; EC 2.3.2.27]
  118072265: pre-mRNA-processing factor 19-like [K10599; EC 2.3.2.27]
  Cbl (118072947): E3 ubiquitin-protein ligase CBL-B isoform X1 [K04707; EC 2.3.2.27]
  park (118069667): E3 ubiquitin-protein ligase parkin isoform X1 [K04556; EC 2.3.2.31]
  118064993: E3 ubiquitin-protein ligase SIAH1-like [K04506; EC 2.3.2.27]
  118069761: E3 ubiquitin-protein ligase COP1-like isoform X1 [K10143; EC 2.3.2.27]
  Rchy1 (118067822): RING finger and CHY zinc finger domain-containing protein 1 [K10144; EC 2.3.2.27]
  Su(var)2-10 (118068527): E3 SUMO-protein ligase PIAS2 isoform X1 [K04706; EC 2.3.2.-]
  sip3 (118068129): E3 ubiquitin-protein ligase synoviolin A [K10601; EC 2.3.2.27]
  Roc1a (118068144): RING-box protein 1A [K03868; EC 2.3.2.32]
  Cul1 (118073676): cullin-1 [K03347]
  SkpA (118069949): S-phase kinase-associated protein 1 [K03094]
  118072279: S-phase kinase-associated protein 1-like isoform X1 [K03094]
  118063900: beta-TrCP-like isoform X1 [K03362]
  118064617: beta-TrCP-like isoform X1 [K03362]
  ago (118067589): F-box/WD repeat-containing protein 7 [K10260]
  Cul2 (118066218): cullin-2 [K03870]
  EloC (118073296): elongin-C [K03872]
  EloB (118073376): elongin-B [K03873]
  Cul3 (118068909): cullin-3 isoform X1 [K03869]
  Keap1 (118071186): kelch-like ECH-associated protein 1B [K10456]
  RhoBTB (118073514): rho-related BTB domain-containing protein 1 [K07868]
  Cul4 (118065964): cullin-4A [K10609]
  pic (118065281): DNA damage-binding protein 1 [K10610]
  abo (118069088): DET1 homolog [K10571]
  Roc2 (118071657): RING-box protein 2 [K10611]
  Cul5 (118067665): cullin-5 isoform X1 [K10612]
  lmgA (118073324): anaphase-promoting complex subunit 11 [K03358]
  morula (118072515): anaphase-promoting complex subunit 2 [K03349]
  fzy (118064177): cell division cycle protein 20 homolog [K03363]
  fzr (118070044): fizzy-related protein homolog [K03364]
  Cdc27 (118065883): cell division cycle protein 27 homolog [K03350]
  Cdc16 (118065033): cell division cycle protein 16 homolog [K03353]
  APC7 (118070737): anaphase-promoting complex subunit 7 isoform X1 [K03354]
  Cdc23 (118071454): cell division cycle protein 23 homolog isoform X1 [K03355]
  APC10 (118063735): anaphase-promoting complex subunit 10 isoform X1 [K03357]
  118072633: anaphase-promoting complex subunit 13 [K12456]
  118074156: anaphase-promoting complex subunit 15B-like [K25228]
